Organism: Trametes coccinea BRFM310. Proteins placed by automatic annotation (unreviewed entries).

Sub-pathway: 2-dehydro-3-deoxy-D-gluconate from pectin
Step 1 of 5: pectinesterase (EC 3.1.1.11). Genes: PYCCODRAFT_1438246 (A0A1Y2IGR7)
  [(1->4)-alpha-D-galacturonosyl methyl ester](n) + n H2O = [(1->4)-alpha-D-galacturonosyl](n) + n methanol + n H(+) [RHEA:22380]

Not placed at a step:
Other members. Genes: PYCCODRAFT_1367399 (A0A1Y2IMS4)

Pathway: pectin degradation (glycan metabolism) in Trametes coccinea BRFM310.
